A KEGG organism pathway
Organism: Nakamurella multipartita (Prokaryotes > Bacteria > Actinomycetota > Nakamurella)
Derived from the reference map by orthology, which does not show that the pathway is active here.

Reaction sequence 1
1) L-Aspartate => 4-Phospho-L-aspartate. ATP + L-Aspartate <=> ADP + 4-Phospho-L-aspartate (R00480, EC 2.7.2.4). Catalysed by aspartate kinase: Namu_0694.
2) 4-Phospho-L-aspartate => L-Aspartate 4-semialdehyde. L-Aspartate 4-semialdehyde + Orthophosphate + NADP+ <=> 4-Phospho-L-aspartate + NADPH + H+ (R02291, EC 1.2.1.11). Catalysed by aspartate-semialdehyde dehydrogenase: Namu_0695.
3) L-Aspartate 4-semialdehyde => (2S,4S)-4-Hydroxy-2,3,4,5-tetrahydrodipicolinate. L-Aspartate 4-semialdehyde + Pyruvate <=> (2S,4S)-4-Hydroxy-2,3,4,5-tetrahydrodipicolinate + H2O (R10147, EC 4.3.3.7). Catalysed by 4-hydroxy-tetrahydrodipicolinate synthase: Namu_0601, Namu_2241.
4) (2S,4S)-4-Hydroxy-2,3,4,5-tetrahydrodipicolinate => 2,3,4,5-Tetrahydrodipicolinate. 2,3,4,5-Tetrahydrodipicolinate + NAD+ + H2O <=> (2S,4S)-4-Hydroxy-2,3,4,5-tetrahydrodipicolinate + NADH + H+ (R04198, EC 1.17.1.8). Catalysed by 4-hydroxy-tetrahydrodipicolinate reductase: Namu_2227. Alternatively: 2,3,4,5-Tetrahydrodipicolinate + NADP+ + H2O <=> (2S,4S)-4-Hydroxy-2,3,4,5-tetrahydrodipicolinate + NADPH + H+ (R04199, EC 1.17.1.8). Catalysed by 4-hydroxy-tetrahydrodipicolinate reductase: Namu_2227.
5) 2,3,4,5-Tetrahydrodipicolinate => N-Succinyl-2-L-amino-6-oxoheptanedioate. Succinyl-CoA + 2,3,4,5-Tetrahydrodipicolinate + H2O <=> CoA + N-Succinyl-2-L-amino-6-oxoheptanedioate (R04365, EC 2.3.1.117). Catalysed by 2,3,4,5-tetrahydropyridine-2,6-dicarboxylate N-succinyltransferase: Namu_4304.
6) N-Succinyl-2-L-amino-6-oxoheptanedioate <=> N-Succinyl-LL-2,6-diaminoheptanedioate. N-Succinyl-LL-2,6-diaminoheptanedioate + 2-Oxoglutarate <=> N-Succinyl-2-L-amino-6-oxoheptanedioate + L-Glutamate (R04475, EC 2.6.1.17). Catalysed by acetylornithine/N-succinyldiaminopimelate aminotransferase: Namu_4128; N-succinyldiaminopimelate aminotransferase: Namu_0835.
7) N-Succinyl-LL-2,6-diaminoheptanedioate => LL-2,6-Diaminoheptanedioate. N-Succinyl-LL-2,6-diaminoheptanedioate + H2O <=> Succinate + LL-2,6-Diaminoheptanedioate (R02734, EC 3.5.1.18). Catalysed by succinyl-diaminopimelate desuccinylase: Namu_2318, Namu_4301.
8) LL-2,6-Diaminoheptanedioate <=> meso-2,6-Diaminoheptanedioate (R02735, EC 5.1.1.7). Catalysed by diaminopimelate epimerase: Namu_3982.
9) meso-2,6-Diaminoheptanedioate => L-Lysine. meso-2,6-Diaminoheptanedioate <=> L-Lysine + CO2 (R00451, EC 4.1.1.20). Catalysed by diaminopimelate decarboxylase: Namu_2093, Namu_3879.

Further reactions
* 2-Oxoadipate <=> L-2-Aminoadipate. L-2-Aminoadipate + 2-Oxoglutarate <=> 2-Oxoadipate + L-Glutamate (R01939, EC 2.6.1.39). Catalysed by 2-aminoadipate transaminase: Namu_3369, Namu_4327, Namu_5405.
* meso-2,6-Diaminoheptanedioate => UDP-N-acetylmuramoyl-L-alanyl-gamma-D-glutamyl-meso-2,6-diaminopimelate. ATP + UDP-N-acetylmuramoyl-L-alanyl-D-glutamate + meso-2,6-Diaminoheptanedioate <=> ADP + Orthophosphate + UDP-N-acetylmuramoyl-L-alanyl-gamma-D-glutamyl-meso-2,6-diaminopimelate (R02788, EC 6.3.2.13). Catalysed by UDP-N-acetylmuramoyl-L-alanyl-D-glutamate--2,6-diaminopimelate ligase: Namu_3929.
* UDP-N-acetylmuramoyl-L-alanyl-gamma-D-glutamyl-meso-2,6-diaminopimelate => UDP-N-acetylmuramoyl-L-alanyl-D-glutamyl-6-carboxy-L-lysyl-D-alanyl-D-alanine. ATP + UDP-N-acetylmuramoyl-L-alanyl-gamma-D-glutamyl-meso-2,6-diaminopimelate + D-Alanyl-D-alanine <=> ADP + Orthophosphate + UDP-N-acetylmuramoyl-L-alanyl-D-glutamyl-6-carboxy-L-lysyl-D-alanyl-D-alanine (R04617, EC 6.3.2.10). Catalysed by UDP-N-acetylmuramoyl-tripeptide--D-alanyl-D-alanine ligase: Namu_3928.
* L-Homoserine <=> L-Aspartate 4-semialdehyde. L-Homoserine + NAD+ <=> L-Aspartate 4-semialdehyde + NADH + H+ (R01773, EC 1.1.1.3). Catalysed by homoserine dehydrogenase: Namu_2095.
* L-Homoserine <=> L-Aspartate 4-semialdehyde. L-Homoserine + NADP+ <=> L-Aspartate 4-semialdehyde + NADPH + H+ (R01775, EC 1.1.1.3). Catalysed by homoserine dehydrogenase: Namu_2095.

Name of this pathway: Lysine biosynthesis - Nakamurella multipartita
KEGG pathway nml00300
Class: Metabolism > Amino acid metabolism

Modules complete in this genome
* Lysine biosynthesis, succinyl-DAP pathway, aspartate => lysine (M00016)
